A KEGG organism pathway
Organism: Lysinibacillus agricola (Prokaryotes > Bacteria > Bacilli > Lysinibacillus)
The steps and any description are KEGG's general ones. This genome's genes are matched to them by orthology.

Reactions:
- 1-Hydroxymethylnaphthalene => 1-Naphthaldehyde. 1-Hydroxymethylnaphthalene + NAD+ <=> 1-Naphthaldehyde + NADH + H+ (R06917, EC 1.1.1.1). Catalysed by alcohol dehydrogenase: FJQ98_21830.
- (2-Naphthyl)methanol => 2-Naphthaldehyde. (2-Naphthyl)methanol + NAD+ <=> 2-Naphthaldehyde + NADH + H+ (R06927, EC 1.1.1.1). Catalysed by alcohol dehydrogenase: FJQ98_21830.

This pathway is Naphthalene degradation - Lysinibacillus agricola.
KEGG pathway lagr00626
Class: Metabolism > Xenobiotics biodegradation and metabolism
